Organism: Allofranklinella schreckenbergeri. Proteins placed by automatic annotation (unreviewed entries).

Sub-pathway: dimethylallyl diphosphate from (2E)-4-hydroxy-3-methylbutenyl diphosphate
Step 1 of 1: 4-hydroxy-3-methylbut-2-enyl diphosphate reductase (EC 1.17.7.4). Genes: ispH (EBQ25_05700, A0A3M6Q3U8)
  isopentenyl diphosphate + 2 oxidized [2Fe-2S]-[ferredoxin] + H2O = (2E)-4-hydroxy-3-methylbut-2-enyl diphosphate + 2 reduced [2Fe-2S]-[ferredoxin] + 2 H(+) [RHEA:24488]
  dimethylallyl diphosphate + 2 oxidized [2Fe-2S]-[ferredoxin] + H2O = (2E)-4-hydroxy-3-methylbut-2-enyl diphosphate + 2 reduced [2Fe-2S]-[ferredoxin] + 2 H(+) [RHEA:24825]

Pathway: dimethylallyl diphosphate biosynthesis (isoprenoid biosynthesis) in Allofranklinella schreckenbergeri.
